# Riboflavin metabolism - Geobacillus icigianus
KEGG pathway gic00740
Organism: Geobacillus icigianus (Prokaryotes > Bacteria > Bacilli > Geobacillus)
The steps and any description are KEGG's general ones. This genome's genes are matched to them by orthology.
Only part of this genome's gene assignments is listed here.
Class: Metabolism > Metabolism of cofactors and vitamins

[Reactions]
- 5-Amino-6-(1-D-ribitylamino)uracil + L-3,4-Dihydroxybutan-2-one 4-phosphate => 6,7-Dimethyl-8-(D-ribityl)lumazine. 5-Amino-6-(1-D-ribitylamino)uracil + L-3,4-Dihydroxybutan-2-one 4-phosphate <=> 6,7-Dimethyl-8-(D-ribityl)lumazine + 2 H2O + Orthophosphate (R04457, EC 2.5.1.78). Catalysed by 6,7-dimethyl-8-ribityllumazine synthase: ribE (ACPVTF_11775).
- 6,7-Dimethyl-8-(D-ribityl)lumazine => Riboflavin. 2 6,7-Dimethyl-8-(D-ribityl)lumazine <=> Riboflavin + 5-Amino-6-(1-D-ribitylamino)uracil (R00066, EC 2.5.1.9). Catalysed by riboflavin synthase: ribE (ACPVTF_11785).
